Fatty acid biosynthesis in Aquabacterium olei

Class: Lipid metabolism. Proteins placed by automatic annotation (unreviewed entries).

Member: enoyl-[acyl-carrier-protein] reductase (NADH) (EC 1.3.1.9). Genes: DEH84_06680 (A0A2U8FQ93), DEH84_17970 (A0A2U8FZ27)
  a 2,3-saturated acyl-[ACP] + NAD(+) = a (2E)-enoyl-[ACP] + NADH + H(+) [RHEA:10240]
Member: beta-ketoacyl-[acyl-carrier-protein] synthase III (EC 2.3.1.180). Genes: fabH (DEH84_07430, A0A2U8FR16)
  malonyl-[ACP] + acetyl-CoA + H(+) = 3-oxobutanoyl-[ACP] + CO2 + CoA [RHEA:12080]
Member: 3-oxoacyl-[acyl-carrier-protein] reductase (EC 1.1.1.100). Genes: fabG (DEH84_07440, A0A2U8FQN1)
  a (3R)-hydroxyacyl-[ACP] + NADP(+) = a 3-oxoacyl-[ACP] + NADPH + H(+) [RHEA:17397]
Member: beta-ketoacyl-[acyl-carrier-protein] synthase I (EC 2.3.1.41); beta-ketoacyl-[acyl-carrier-protein] synthase II (EC 2.3.1.179). Genes: fabF (DEH84_07450, A0A2U8FQD9)
  a fatty acyl-[ACP] + malonyl-[ACP] + H(+) = a 3-oxoacyl-[ACP] + holo-[ACP] + CO2 [RHEA:22836]
  (9Z)-hexadecenoyl-[ACP] + malonyl-[ACP] + H(+) = 3-oxo-(11Z)-octadecenoyl-[ACP] + holo-[ACP] + CO2 [RHEA:55040]
Other members. Genes: acpP (DEH84_07445, A0A2U8FQD7), DEH84_14885 (A0A2U8FU31)
